Isopentenyl diphosphate biosynthesis via mevalonate pathway in Methanoculleus taiwanensis

Class: Isoprenoid biosynthesis. Proteins placed by automatic annotation (unreviewed entries).

Sub-pathway: isopentenyl diphosphate from (R)-mevalonate
Step 1 of 3: mevalonate kinase (EC 2.7.1.36). Genes: mvk (ABH15_13340, A0A498GW85)
  (R)-mevalonate + ATP = (R)-5-phosphomevalonate + ADP + H(+) [RHEA:17065]
